Organism: Candidatus Kuenenia stuttgartensis. Proteins placed by automatic annotation (unreviewed entries).

Member: dTDP-4-dehydrorhamnose 3,5-epimerase (EC 5.1.3.13). Genes: rfbC (KSMBR1_1395, Q1PZ73)
  dTDP-4-dehydro-6-deoxy-alpha-D-glucose = dTDP-4-dehydro-beta-L-rhamnose [RHEA:16969]
Member: dTDP-4-dehydrorhamnose reductase (EC 1.1.1.133). Genes: rmlD (KSMBR1_1432, Q1PZA7)
  dTDP-beta-L-rhamnose + NADP(+) = dTDP-4-dehydro-beta-L-rhamnose + NADPH + H(+) [RHEA:21796]

Pathway: dTDP-L-rhamnose biosynthesis (carbohydrate biosynthesis) in Candidatus Kuenenia stuttgartensis.
